GDP-L-fucose biosynthesis via de novo pathway in Zosterops hypoxanthus

Class: Nucleotide-sugar biosynthesis. Proteins placed by automatic annotation (unreviewed entries).

Other members. Genes: Gmds (ZOSHYP_R10170, A0A7L2K8W3), Tsta3 (ZOSHYP_R10904, A0A7L2KXE8)
